RNA biosynthesis > transcriptional regulation > transcription factor (GRAS)
Durio zibethinus, MapMan bin assignment (PLAZA 5.0)

Identifier: 15.5.12
Parent bin: RNA biosynthesis > transcriptional regulation

Genes assigned to this bin (95):
- Duzib084G0444
- Duzib212G0274
- Duzib213G1082
- Duzib106G2026
- Duzib138G1821
- Duzib041G0077
- Duzib150G0342
- Duzib251G0574
- Duzib041G0179
- Duzib106G0362
- Duzib150G1686
- Duzib205G1927
- Duzib116G0120
- Duzib264G0653
- Duzib068G0790
- Duzib084G0725
- Duzib151G0816
- Duzib160G0068
- Duzib268G0851
- Duzib093G1600
- Duzib168G1119
- Duzib264G0242
- Duzib150G1675
- Duzib052G0420
- Duzib168G2322
- Duzib114G0216
- Duzib151G0422
- Duzib128G1798
- Duzib213G0962
- Duzib264G0732
- Duzib147G0595
- Duzib268G1067
- Duzib084G1369
- Duzib192G0486
- Duzib133G0212
- Duzib168G2032
- Duzib187G1637
- Duzib212G0853
- Duzib150G0474
- Duzib133G1083
- Duzib052G1173
- Duzib251G0340
- Duzib068G1247
- Duzib235G1027
- Duzib177G0668
- Duzib211G0689
- Duzib170G1121
- Duzib170G0698
- Duzib151G0581
- Duzib187G0371
- Duzib147G0275
- Duzib211G0068
- Duzib205G0765
- Duzib147G0875
- Duzib168G0518
- Duzib084G1360
- Duzib268G0094
- Duzib205G1487
- Duzib150G0437
- Duzib133G0024
- Duzib170G0132
- Duzib160G0054
- Duzib093G0593
- Duzib150G0542
- Duzib268G0909
- Duzib093G1771
- Duzib170G0374
- Duzib147G0347
- Duzib151G0849
- Duzib187G0070
- Duzib268G1299
- Duzib248G0040
- Duzib264G0952
- Duzib138G0867
- Duzib138G1240
- Duzib168G1685
- Duzib093G2224
- Duzib133G1024
- Duzib248G0122
- Duzib068G0558
- Duzib211G0072
- Duzib187G1709
- Duzib168G0531
- Duzib212G0117
- Duzib264G0145
- Duzib138G0217
- Duzib114G0070
- Duzib133G0781
- Duzib212G0461
- Duzib133G1235
- Duzib187G0176
- Duzib170G1105
- Duzib132G0213
- Duzib138G0104
- Duzib211G0543
